# RNA processing > RNA surveillance > mRNA deadenylation-dependent decay > mRNA decapping complex

Organism: Elaeis guineensis
Source: MapMan bin assignment (PLAZA 5.0)

RNA processing > RNA surveillance > mRNA deadenylation-dependent decay > mRNA decapping complex > regulatory component DCP1 (4):
- p5.00_sc00171_p0016
- p5.00_sc00182_p0058
- p5.00_sc00176_p0006
- p5.00_sc00012_p0082

RNA processing > RNA surveillance > mRNA deadenylation-dependent decay > mRNA decapping complex > hydrolase component DCP2 (1):
p5.00_sc00074_p0099

RNA processing > RNA surveillance > mRNA deadenylation-dependent decay > mRNA decapping complex > regulatory component DCP5 (3):
p5.00_sc00061_p0070, p5.00_sc00008_p0203, p5.00_sc00063_p0079

RNA processing > RNA surveillance > mRNA deadenylation-dependent decay > mRNA decapping complex > scaffold component VCS (2):
p5.00_sc00012_p0002 p5.00_sc00087_p0014

Identifier: 16.4.2.2
Parent bin: RNA processing > RNA surveillance > mRNA deadenylation-dependent decay
Child terms with annotated genes: RNA processing > RNA surveillance > mRNA deadenylation-dependent decay > mRNA decapping complex > regulatory component DCP1 (4); RNA processing > RNA surveillance > mRNA deadenylation-dependent decay > mRNA decapping complex > hydrolase component DCP2 (1); RNA processing > RNA surveillance > mRNA deadenylation-dependent decay > mRNA decapping complex > regulatory component DCP5 (3); RNA processing > RNA surveillance > mRNA deadenylation-dependent decay > mRNA decapping complex > scaffold component VCS (2)
